Response to cold temperature

Organism: Phaseolus vulgaris
Source: Plant Reactome R-PVU-8879007; GO: response to cold (GO:0009409)

Inferred computationally, by protein orthology, from the curated rice pathway; names of forms and residue numbers follow that pathway's proteins.

Parent pathway: Responses to stimuli: abiotic stimuli and stresses

Steps (the source gives no order; links and order are inferred where one step's product is used by another):

Step 1. expression of ICE1 homolog
Outputs: LOC137813614
Location: nucleoplasm
Followed by: step 3, step 2

Step 2. expression of MYB15 homolog
Outputs: Homologues of MYB15 homolog
Location: nucleoplasm
Inhibitors (-): LOC137813614
Where:
  Homologues of MYB15 homolog = any of LOC137814294, PHAVU_007G192900g
Followed by: step 3

Step 3. expression of CBF1 homolog
Outputs: CBF1 homolog
Location: nucleoplasm
Activated by: LOC137813614
Inhibitors (-): Homologues of MYB15 homolog
Where:
  CBF1 homolog = any of Homologues of DREB1C, Homologues of CBF1 homolog, Homologues of DREB1G
  Homologues of DREB1C = any of LOC137829544, LOC137811384, LOC137837686
  Homologues of CBF1 homolog = any of CBF1 homolog (LOC137829544), CBF1 homolog (LOC137837686), CBF1 homolog (PHAVU_003G212800g), CBF1 homolog (LOC137811384)
  Homologues of DREB1G = any of DREB1G (LOC137829544), DREB1G (LOC137837686), DREB1G (PHAVU_003G212800g), DREB1G (LOC137811384)
Followed by: step 6, step 4

Step 4. expression of RAP2-1 homolog
Outputs: Homologues of RAP2.1 homolog
Location: nucleoplasm
Activated by: CBF1 homolog
Where:
  Homologues of RAP2.1 homolog = any of LOC137816515, PHAVU_003G241700g, LOC137823170, LOC137810099

Step 5. expression of LOS2 homolog
Outputs: LOS2 homolog
Location: nucleoplasm
Where:
  LOS2 homolog = any of LOS2 homolog (LOC137837736), LOC137837736
Followed by: step 6

Step 6. expression of ZAT10 homolog
Outputs: LOC137828489
Location: nucleoplasm
Inhibitors (-): CBF1 homolog | LOS2 homolog

Step 7. expression of CTB1
Outputs: Homologues of CTB1
Location: nucleoplasm
Where:
  Homologues of CTB1 = any of PHAVU_004G096600g, LOC137808821

Step 8. expression of FR6
Outputs: Homologues of FR6
Location: nucleoplasm
Where:
  Homologues of FR6 = any of LOC137812025, LOC137832618

Participating genes (17): LOC137808821, LOC137810099, LOC137811384, LOC137812025, LOC137813614, LOC137814294, LOC137816515, LOC137823170, LOC137828489, LOC137829544, LOC137832618, LOC137837686, LOC137837736, PHAVU_003G212800g, PHAVU_003G241700g, PHAVU_004G096600g, PHAVU_007G192900g